Phosphatidylethanolamine biosynthesis in Boletus reticuloceps

Class: Phospholipid metabolism. Proteins placed by automatic annotation (unreviewed entries).

Sub-pathway: phosphatidylethanolamine from CDP-diacylglycerol
Step 2 of 2: phosphatidylserine decarboxylase (EC 4.1.1.65). Genes: PSD2 (JVT61DRAFT_10951, A0A8I2YEU6), PSD1 (JVT61DRAFT_6855, A0A8I2YJW0)
  a 1,2-diacyl-sn-glycero-3-phospho-L-serine + H(+) = a 1,2-diacyl-sn-glycero-3-phosphoethanolamine + CO2 [RHEA:20828]

Not placed at a step:
Other members. Genes: JVT61DRAFT_4014 (A0A8I2YL27)
